Vitamin B6 metabolism in unclassified Oscillibacter (metagenomic species pangenome msp_1238)
Subsystem of Gut microbiome atlas model msp_1238, a genome-scale metabolic model of unclassified Oscillibacter (metagenomic species pangenome msp_1238). It holds 5 reactions.
The model file names no subsystems; reactions are grouped by the subsystem or pathway that their identifiers have in BiGG, VMH, KEGG or MetaCyc, so a group may be only a fragment of its pathway.

- ATP + Pyridoxal => ADP + Pyridoxal phosphate in the cytosol. ATP:pyridoxal 5'-phosphotransferase (EC 2.7.1.35), no gene assigned.
- ATP + Pyridoxol => ADP + Pyridoxine phosphate in the cytosol. ATP:pyridoxal 5'-phosphotransferase (EC 2.7.1.35), no gene assigned.
- ATP + PM => ADP + Pyridoxamine phosphate in the cytosol. ATP:pyridoxal 5'-phosphotransferase (EC 2.7.1.35), no gene assigned.
- 2-Oxoglutarate + 4-(Phosphonooxy)-threonine <=> L-Glutamate + 2-Oxo-3-hydroxy-4-phosphobutanoate in the cytosol. O-Phospho-4-hydroxy-L-threonine:2-oxoglutarate aminotransferase (EC 2.6.1.52), no gene assigned.
- H2O + 4-(Phosphonooxy)-threonine => Phosphate + H+ + 4-Hydroxy-L-threonine in the cytosol. O-Phospho-4-hydroxy-L-threonine phospho-lyase (adding water) (EC 4.2.3.1), no gene assigned.